Chorismate biosynthesis in Virgibacillus pantothenticus

Class: Metabolic intermediate biosynthesis. Proteins placed by automatic annotation (unreviewed entries).

Sub-pathway: chorismate from D-erythrose 4-phosphate and phosphoenolpyruvate
Step 2 of 7: 3-dehydroquinate synthase (EC 4.2.3.4). Genes: aroB (AFK71_18510, A0A0L0QQ69)
  7-phospho-2-dehydro-3-deoxy-D-arabino-heptonate = 3-dehydroquinate + phosphate [RHEA:21968]
Step 3 of 7: 3-dehydroquinate dehydratase (EC 4.2.1.10). Genes: aroD (AFK71_15385, A0A0L0QML3)
  3-dehydroquinate = 3-dehydroshikimate + H2O [RHEA:21096]
Step 4 of 7: shikimate dehydrogenase (NADP(+)) (EC 1.1.1.25). Genes: aroE (AFK71_19565, A0A0L0QPP3)
  shikimate + NADP(+) = 3-dehydroshikimate + NADPH + H(+) [RHEA:17737]
Step 5 of 7: shikimate kinase (EC 2.7.1.71). Genes: aroK (AFK71_15380, A0A0L0QMG3)
  shikimate + ATP = 3-phosphoshikimate + ADP + H(+) [RHEA:13121]
Step 6 of 7: 3-phosphoshikimate 1-carboxyvinyltransferase (EC 2.5.1.19). Genes: aroA (AFK71_18490, A0A0L0QP68)
  3-phosphoshikimate + phosphoenolpyruvate = 5-O-(1-carboxyvinyl)-3-phosphoshikimate + phosphate [RHEA:21256]
Step 7 of 7: chorismate synthase (EC 4.2.3.5). Genes: aroC (AFK71_18515, A0A0L0QP74)
  5-O-(1-carboxyvinyl)-3-phosphoshikimate = chorismate + phosphate [RHEA:21020]
